Organism: Populus trichocarpa
Source: PlantGSEA

Genes (1):
Potri.009G100800

Gene list: KEGG_3-METHYLCROTONYL-COA_CARBOXYLASE_BETA_SUBUNIT
3-methylcrotonyl-CoA carboxylase beta subunit
